A KEGG organism pathway
Organism: Streptococcus parasuis (Prokaryotes > Bacteria > Bacilli > Streptococcus)
Genes are placed on KEGG's reference pathway by orthology. The organism may not use every step.

## Reactions
- L-Alanine <=> D-Alanine (R00401, EC 5.1.1.1). Catalysed by alanine racemase: alr (KQ224_04350).
- D-Alanine => D-Alanyl-D-alanine. ATP + 2 D-Alanine <=> ADP + Orthophosphate + D-Alanyl-D-alanine (R01150, EC 6.3.2.4). Catalysed by D-alanine-D-alanine ligase: KQ224_03285.
- D-Glutamate => UDP-N-acetylmuramoyl-L-alanyl-D-glutamate. ATP + UDP-N-acetylmuramoyl-L-alanine + D-Glutamate <=> ADP + Orthophosphate + UDP-N-acetylmuramoyl-L-alanyl-D-glutamate (R02783, EC 6.3.2.9). Catalysed by UDP-N-acetylmuramoylalanine--D-glutamate ligase: murD (KQ224_09110).
- L-Glutamate <=> D-Glutamate (R00260, EC 5.1.1.3). Catalysed by glutamate racemase: racE (KQ224_03885).
- meso-2,6-Diaminoheptanedioate => L-Lysine. meso-2,6-Diaminoheptanedioate <=> L-Lysine + CO2 (R00451, EC 4.1.1.20). Catalysed by diaminopimelate decarboxylase: KQ224_03895.

The pathway described above: D-Amino acid metabolism - Streptococcus parasuis
KEGG pathway spab00470
Class: Metabolism > Metabolism of other amino acids
